Organism: Saccharomyces cerevisiae S288C

Components:
PBI2 (Protease B inhibitor 2, UniProt P0CT04)
GLN4 (Glutamine--tRNA ligase, UniProt P13188)
YNL019C (Uncharacterized membrane protein YNL019C, UniProt P53975)

Evidence: machine learning method evidence used in automatic assertion (ECO:0008004)

Complex: Predicted complex GLN4-PBI2-YNL019C
Complex Portal accession: CPX-27959